Coenzyme metabolism > iron-sulfur cluster assembly machinery > cytosolic CIA system > transfer phase > assembly factor (MMS19)
Oryza sativa ssp. japonica, MapMan bin assignment (PLAZA 5.0)

Identifier: 7.11.3.2.3
Parent bin: Coenzyme metabolism > iron-sulfur cluster assembly machinery > cytosolic CIA system > transfer phase

Genes assigned to this bin (1):
- LOC4342544 (MMS19 nucleotide excision repair protein homolog)
